Pathway: Terpenoid backbone biosynthesis - Streptococcus lingualis
KEGG pathway slin00900
Organism: Streptococcus lingualis (Prokaryotes > Bacteria > Bacilli > Streptococcus)
Genes are placed on KEGG's reference pathway by orthology. The organism may not use every step.
Only part of this genome's gene assignments is listed here.
Class: Metabolism > Metabolism of terpenoids and polyketides

Terpenoids, also known as isoprenoids, are a large class of natural products consisting of isoprene (C5) units. There are two biosynthetic pathways, the mevalonate pathway and the non-mevalonate pathway or the MEP/DOXP pathway, for the terpenoid building blocks: isopentenyl diphosphate (IPP) and dimethylallyl diphosphate (DMAPP). The action of prenyltransferases then generates higher-order building blocks: geranyl diphosphate (GPP), farsenyl diphosphate (FPP), and geranylgeranyl diphosphate (GGPP), which are the precursors of monoterpenoids (C10), sesquiterpenoids (C15), and diterpenoids (C20), respectively. Condensation of these building blocks gives rise to the precursors of sterols (C30) and carotenoids (C40). The MEP/DOXP pathway is absent in higher animals and fungi, but in green plants the MEP/DOXP and mevalonate pathways co-exist in separate cellular compartments. The MEP/DOXP pathway, operating in the plastids, is responsible for the formation of essential oil monoterpenes and linalyl acetate, some sesquiterpenes, diterpenes, and carotenoids and phytol. The mevalonate pathway, operating in the cytosol, gives rise to triterpenes, sterols, and most sesquiterpenes.

## Reactions
* (S)-3-Hydroxy-3-methylglutaryl-CoA <=> (R)-Mevalonate. (R)-Mevalonate + CoA + 2 NAD+ <=> (S)-3-Hydroxy-3-methylglutaryl-CoA + 2 NADH + 2 H+ (R02081, EC 1.1.1.88). Catalysed by hydroxymethylglutaryl-CoA reductase: SM123_02065.
* (R)-Mevalonate => (R)-5-Phosphomevalonate. ATP + (R)-Mevalonate <=> ADP + (R)-5-Phosphomevalonate (R02245, EC 2.7.1.36). Catalysed by mevalonate kinase: mvk (SM123_02035).
* Isopentenyl diphosphate <=> Dimethylallyl diphosphate (R01123, EC 5.3.3.2). Catalysed by isopentenyl-diphosphate Delta-isomerase: fni (SM123_02050).
* (R)-5-Diphosphomevalonate => Isopentenyl diphosphate. ATP + (R)-5-Diphosphomevalonate <=> ADP + Orthophosphate + Isopentenyl diphosphate + CO2 (R01121, EC 4.1.1.33). Catalysed by diphosphomevalonate decarboxylase: mvaD (SM123_02040).
